XMP biosynthesis via de novo pathway in Methanospirillum hungatei JF-1

Class: Purine metabolism. Proteins placed by automatic annotation (unreviewed entries).

Sub-pathway: XMP from IMP
Step 1 of 1: IMP dehydrogenase (EC 1.1.1.205). Genes: guaB (Mhun_2632, Q2FS86)
  IMP + NAD(+) + H2O = XMP + NADH + H(+) [RHEA:11708]
